Organism: Equus caballus

Ligands in cell-cell communication lists:
- TF (Serotransferrin): listed by ConnectomeDB2025; inferred from the human pair; PMID 12210842, 15056661, 6268632, 6270680

Receptor: TFRC
Protein name: Transferrin receptor protein 1